Organism: Cynara cardunculus var. scolymus

Inferred computationally, by protein orthology, from the curated rice pathway; names of forms and residue numbers follow that pathway's proteins.

Steps, following the curated links (steps without a link are placed after those that make their inputs):

Reaction 1: 4,4-dimethyl-5alpha-cholesta-8-en-3-beta-ol+O2+NAD(P)H->4alpha-hydroxymethyl-4beta-methyl-5alpha-cholesta-8-en-3beta-ol+H2O+NAD(P)+
4,4-dimethyl-5alpha-cholesta-8-en-3-beta-ol + O2 + NAD(P)H → 4alpha-hydroxymethyl-4beta-methyl-5alpha-cholesta-8-en-3beta-ol + H2O + NAD(P)+
Compartment: cytosol
Enzyme or catalyst: Homologues of fatty acid hydroxylase (LOC_OS11G48020.1), C-4 methylsterol oxidase activity (EC 1.14.18.9)
Where:
  NAD(P)H = any of NADH, NADPH
  NAD(P)+ = any of NAD+, NADP+
  Homologues of fatty acid hydroxylase (LOC_OS11G48020.1) = any of Ccrd_003281, Ccrd_018068
Next: step 2

Reaction 2: 4alpha-hydroxymethyl-4beta-methyl-5alpha-cholesta-8-en-3beta-ol+O2+NAD(P)H->4alpha-formyl-4beta-methyl-5alpha-cholesta-8-en-3beta-ol+H2O+NAD(P)+
4alpha-hydroxymethyl-4beta-methyl-5alpha-cholesta-8-en-3beta-ol + O2 + NAD(P)H → 4alpha-formyl-4beta-methyl-5alpha-cholesta-8-en-3beta-ol + H2O + NAD(P)+
Compartment: cytosol
Enzyme or catalyst: Homologues of fatty acid hydroxylase (LOC_OS11G48020.1), C-4 methylsterol oxidase activity (EC 1.14.18.9)
Next: step 3

Reaction 3: 4alpha-formyl-4beta-methyl-5alpha-cholesta-8-en-3beta-ol+O2+NAD(P)H->4alpha-carboxy-4beta-methyl-5alpha-cholesta-8-en-3beta-ol+H2O+NAD(P)+
4alpha-formyl-4beta-methyl-5alpha-cholesta-8-en-3beta-ol + O2 + NAD(P)H → 4alpha-carboxy-4beta-methyl-5alpha-cholesta-8-en-3beta-ol + H2O + NAD(P)+
Compartment: cytosol
Enzyme or catalyst: Homologues of fatty acid hydroxylase (LOC_OS11G48020.1), C-4 methylsterol oxidase activity (EC 1.14.18.9)

Reaction 4: 4alpha-methyl-cholesta-8-enol+O2+NAD(P)H->4alpha-hydroxymethyl-5alpha-cholesta-8-en-3beta-ol+H2O+NAD(P)+
4alpha-methyl-cholesta-8-enol + O2 + NAD(P)H → 4alpha-hydroxymethyl-5alpha-cholesta-8-en-3beta-ol + H2O + NAD(P)+
Compartment: cytosol
Enzyme or catalyst: Homologues of fatty acid hydroxylase (LOC_OS11G48020.1), C-4 methylsterol oxidase activity (EC 1.14.18.9)
Next: step 5

Reaction 5: 4alpha-hydroxymethyl-5alpha-cholesta-8-en-3beta-ol+O2+NAD(P)H->4alpha-formyl-5alpha-cholesta-8-en-3beta-ol+H2O+NAD(P)+
4alpha-hydroxymethyl-5alpha-cholesta-8-en-3beta-ol + O2 + NAD(P)H → 4alpha-formyl-5alpha-cholesta-8-en-3beta-ol + H2O + NAD(P)+
Compartment: cytosol
Enzyme or catalyst: Homologues of fatty acid hydroxylase (LOC_OS11G48020.1), C-4 methylsterol oxidase activity (EC 1.14.18.9)
Next: step 6

Reaction 6: 4alpha-formyl-5alpha-cholesta-8-en-3beta-ol+O2+NAD(P)H->4alpha-carboxy-5alpha-cholesta-8-en-3beta-ol+H2O+NAD(P)+
4alpha-formyl-5alpha-cholesta-8-en-3beta-ol + O2 + NAD(P)H → 4alpha-carboxy-5alpha-cholesta-8-en-3beta-ol + H2O + NAD(P)+
Compartment: cytosol
Enzyme or catalyst: Homologues of fatty acid hydroxylase (LOC_OS11G48020.1), C-4 methylsterol oxidase activity (EC 1.14.18.9)

Reaction 7: Farnesyl-diphosphate farnesyltransferase
FAPP → PPi + PSQPP
Compartment: cytosol
Enzyme or catalyst: Homologues of squalene synthetase (LOC_OS07G10130.1), obsolete farnesyl-diphosphate farnesyltransferase activity (EC 2.5.1.21)
Where:
  FAPP = 2-trans,6-trans-farnesyl diphosphate(3-)
  PSQPP = presqualene diphosphate
  Homologues of squalene synthetase (LOC_OS07G10130.1) = any of Ccrd_001280, Ccrd_017537
Next: step 8

Reaction 8: presqualene diphosphate+NAD(P)H->squalene+NAD(P)++diphosphate
PSQPP + NAD(P)H → SQNE + NAD(P)+ + PPi
Compartment: cytosol
Enzyme or catalyst: Homologues of squalene synthetase (LOC_OS07G10130.1), obsolete farnesyl-diphosphate farnesyltransferase activity (EC 2.5.1.21)
Where:
  SQNE = squalene

Reaction 9: zymostenol->lathosterol
ZSOL → lathosterol
Compartment: cytosol
Enzyme or catalyst: Ccrd_009447, cholestenol delta-isomerase activity (EC 5.3.3.5)
Where:
  ZSOL = zymosterol
  lathosterol = 5alpha-cholest-7-en-3beta-ol

Members (5): Ccrd_001280, Ccrd_003281, Ccrd_009447, Ccrd_017537, Ccrd_018068

Pathway: Cholesterol biosynthesis II (via 24,25-dihydrolanosterol)
Plant Reactome R-CCD-1119286; GO: obsolete cholesterol biosynthetic process via 24,25-dihydrolanosterol (GO:0033488)

Parent pathway: Fatty acid and lipid metabolism